EMBL GEMs Enterococcus haemoperoxidus ATCC BAA 382: Anaplerotic Reactions
Organism: Enterococcus haemoperoxidus ATCC BAA 382
3 reactions and 3 genes.
The model file names no subsystems; reactions are grouped by the subsystem or pathway that their identifiers have in BiGG, VMH, KEGG or MetaCyc, so a group may be only a fragment of its pathway.

1. Malic enzyme (NAD), EC 1.1.1.39
   L-Malate + NAD+ → CO2 + NADH + Pyruvate  (cytosol)
   Genes: WP_010760328.1

2. Malic enzyme (NADP), EC 1.1.1.40
   L-Malate + NADP+ → CO2 + NADPH + Pyruvate  (cytosol)
   Genes: WP_010760328.1

3. Inorganic diphosphatase, EC 3.6.1.1
   H2O + Diphosphate → H+ + 2 Phosphate  (cytosol)
   Genes: WP_010760885.1 or WP_010761366.1

Genes: WP_010760328.1, WP_010760885.1, WP_010761366.1